# Protein biosynthesis > aminoacyl-tRNA synthetase activities > alanine-tRNA ligase

Organism: Setaria italica
Source: MapMan bin assignment (PLAZA 5.0)

Genes assigned to this bin (2):
- Seita.4G108000
- Seita.9G283700

Identifier: 17.2.1
Parent bin: Protein biosynthesis > aminoacyl-tRNA synthetase activities
